# Ethylbenzene degradation - Paraburkholderia phenoliruptrix
KEGG pathway bpx00642
Organism: Paraburkholderia phenoliruptrix (Prokaryotes > Bacteria > Betaproteobacteria > Paraburkholderia)
Genes are placed on KEGG's reference pathway by orthology. The organism may not use every step.
Class: Metabolism > Xenobiotics biodegradation and metabolism

## Reactions
* Ethylbenzene => Styrene. Ethylbenzene <=> Styrene + 2 H+ (R05424, EC 1.14.12.12). Catalysed by naphthalene 1,2-dioxygenase ferredoxin component: BUPH_04468; naphthalene 1,2-dioxygenase ferredoxin reductase component: BUPH_04465.
* Ethylbenzene => (S)-1-Phenylethanol. Ethylbenzene + Oxygen + NADH + H+ <=> (S)-1-Phenylethanol + NAD+ + H2O (R05425, EC 1.14.12.12). Catalysed by naphthalene 1,2-dioxygenase ferredoxin component: BUPH_04468; naphthalene 1,2-dioxygenase ferredoxin reductase component: BUPH_04465.
* Acetophenone => 2-Hydroxyacetophenone. 2 Acetophenone + Oxygen <=> 2 2-Hydroxyacetophenone (R05427, EC 1.14.12.12). Catalysed by naphthalene 1,2-dioxygenase ferredoxin component: BUPH_04468; naphthalene 1,2-dioxygenase ferredoxin reductase component: BUPH_04465.
* Benzoylacetyl-CoA => Acetyl-CoA + Benzoyl-CoA. Benzoylacetyl-CoA + CoA <=> Benzoyl-CoA + Acetyl-CoA (R05506, EC 2.3.1.16). Catalysed by acetyl-CoA acyltransferase: BUPH_04268.
* (S)-1-Phenylethanol => Acetophenone. (S)-1-Phenylethanol + Oxygen + NADH + H+ <=> Acetophenone + NAD+ + 2 H2O (R05426, EC 1.14.12.12). Catalysed by naphthalene 1,2-dioxygenase ferredoxin component: BUPH_04468; naphthalene 1,2-dioxygenase ferredoxin reductase component: BUPH_04465.
